Regulon: PH01001023G0060 targets
Species: Phyllostachys heterocycla
Database: PlantRegMap
Method: promoter motif matches that lie in conserved elements or pass the FunTFBS conservation filter

Targets with a functional binding site (FunTFBS) (18):
PH01000029G0270, PH01000087G0190, PH01000197G0050, PH01000223G0650, PH01000436G0640, PH01000538G0250, PH01000648G0310, PH01001015G0560, PH01001129G0320, PH01001153G0100, PH01001504G0170, PH01001623G0370, PH01001737G0180, PH01002201G0080, PH01002526G0340, PH01002538G0170, PH01003014G0100, PH01003943G0110

Targets with a motif in a conserved element (28):
PH01000001G0900, PH01000013G1210, PH01000031G1980, PH01000040G1760, PH01000054G0470, PH01000064G1600, PH01000074G1250, PH01000076G0790, PH01000078G1130, PH01000083G1380, PH01000146G0310, PH01000237G1150, PH01000257G0060, PH01000605G0250, PH01000748G0530, PH01000829G0510, PH01001046G0260, PH01001461G0130, PH01001520G0060, PH01001710G0200, PH01001858G0120, PH01001902G0270, PH01002361G0300, PH01002685G0270, PH01003092G0200,
PH01004108G0070, PH01004448G0090, PH01005993G0080
